Pathway: Bacterial secretion system - Sulfobacillus thermotolerans
KEGG pathway sthr03070
Organism: Sulfobacillus thermotolerans (Prokaryotes > Bacteria > Clostridia > Sulfobacillus)
Genes are placed on KEGG's reference pathway by orthology. The organism may not use every step.
Class: Environmental Information Processing > Membrane transport

## Genes
* BXT84_05485: protein-export membrane protein SecD [K03072]
* BXT84_05490: protein-export membrane protein SecF [K03074]
* BXT84_02340: preprotein translocase subunit SecE [K03073]
* BXT84_02950: preprotein translocase subunit SecG [K03075]
* BXT84_02515: preprotein translocase subunit SecY [K03076]
* BXT84_10230: preprotein translocase subunit YajC [K03210]
* BXT84_00270: stage III sporulation protein J family protein [K03217]
* secA (BXT84_12900): preprotein translocase subunit SecA [K03070; EC 7.4.2.8]
* BXT84_11760: signal recognition particle-docking protein FtsY [K03110]
* BXT84_11780: signal recognition particle protein [K03106; EC 3.6.5.4]
* BXT84_09205: preprotein translocase subunit TatA [K03116]
* BXT84_13775: Sec-independent protein translocase TatA [K03116]
* BXT84_15890: hypothetical protein [K03116]
* BXT84_09865: twin arginine-targeting protein translocase TatC [K03118]
